Organism: Mus musculus
Source: Rat Genome Database disease ontology annotations
Evidence codes: ISO sequence orthology

Genes annotated directly (2):
- Scnn1g (sodium channel, nonvoltage-gated 1 gamma): ISO from ClinVar PMID:12473862
- Cftr (CF transmembrane conductance regulator): ISO from ClinVar PMID:16199547

Further genes annotated to more specific terms (2):
- Slc10a2 (solute carrier family 10, member 2)
- Slc51b (solute carrier family 51, beta subunit)

Disease: Steatorrhea
A condition that is characterized by chronic fatty DIARRHEA, a result of abnormal DIGESTION and/or INTESTINAL ABSORPTION of FATS.
Identifier: DOID:9003711
Synonyms: Fatty stool
Parent terms: is a intestinal disease; is a Malabsorption Syndromes
Child terms with annotated genes: Primary Bile Acid Malabsorption (2)
